Organism: Brachypodium distachyon
Source: MapMan bin assignment (PLAZA 5.0)

Genes assigned to this bin (1):
- LOC100828844 (alpha-(1,4)-fucosyltransferase)

MapMan bin: Protein modification > glycosylation > N-linked glycosylation > complex N-glycan maturation > alpha-1,4-fucosyltransferase
Identifier: 18.1.1.6.10
Parent bin: Protein modification > glycosylation > N-linked glycosylation > complex N-glycan maturation
